Organism: Secundilactobacillus similis DSM 23365 = JCM 2765. Proteins placed by automatic annotation (unreviewed entries).

Sub-pathway: phosphatidylglycerol from CDP-diacylglycerol
Step 1 of 2: CDP-diacylglycerol--glycerol-3-phosphate 1-phosphatidyltransferase (EC 2.7.8.5). Genes: FD14_GL000539 (A0A0R2F8S9)
  a CDP-1,2-diacyl-sn-glycerol + sn-glycerol 3-phosphate = a 1,2-diacyl-sn-glycero-3-phospho-(1'-sn-glycero-3'-phosphate) + CMP + H(+) [RHEA:12593]

Pathway: phosphatidylglycerol biosynthesis (phospholipid metabolism) in Secundilactobacillus similis DSM 23365 = JCM 2765.
